Pathway: Terpenoid backbone biosynthesis - Myotis yumanensis (Yuma myotis)
KEGG pathway myum00900
Organism: Myotis yumanensis (Yuma myotis) (Eukaryotes > Animals > Mammals > Chiroptera)
Genes are placed on KEGG's reference pathway by orthology. The organism may not use every step.
Class: Metabolism > Metabolism of terpenoids and polyketides

Terpenoids, also known as isoprenoids, are a large class of natural products consisting of isoprene (C5) units. There are two biosynthetic pathways, the mevalonate pathway and the non-mevalonate pathway or the MEP/DOXP pathway, for the terpenoid building blocks: isopentenyl diphosphate (IPP) and dimethylallyl diphosphate (DMAPP). The action of prenyltransferases then generates higher-order building blocks: geranyl diphosphate (GPP), farsenyl diphosphate (FPP), and geranylgeranyl diphosphate (GGPP), which are the precursors of monoterpenoids (C10), sesquiterpenoids (C15), and diterpenoids (C20), respectively. Condensation of these building blocks gives rise to the precursors of sterols (C30) and carotenoids (C40). The MEP/DOXP pathway is absent in higher animals and fungi, but in green plants the MEP/DOXP and mevalonate pathways co-exist in separate cellular compartments. The MEP/DOXP pathway, operating in the plastids, is responsible for the formation of essential oil monoterpenes and linalyl acetate, some sesquiterpenes, diterpenes, and carotenoids and phytol. The mevalonate pathway, operating in the cytosol, gives rise to triterpenes, sterols, and most sesquiterpenes.

## C5 isoprenoid biosynthesis, mevalonate pathway (module M00095, complete in this genome)
1. Acetyl-CoA <=> Acetoacetyl-CoA. 2 Acetyl-CoA <=> CoA + Acetoacetyl-CoA (R00238, EC 2.3.1.9). Catalysed by acetyl-CoA C-acetyltransferase: ACAT2 (139012051), ACAT1 (139017492).
2. Acetoacetyl-CoA + Acetyl-CoA => (S)-3-Hydroxy-3-methylglutaryl-CoA. (S)-3-Hydroxy-3-methylglutaryl-CoA + CoA <=> Acetyl-CoA + H2O + Acetoacetyl-CoA (R01978, EC 2.3.3.10). Catalysed by hydroxymethylglutaryl-CoA synthase: HMGCS2 (138996240), HMGCS1 (139008536).
3. (S)-3-Hydroxy-3-methylglutaryl-CoA => (R)-Mevalonate. (R)-Mevalonate + CoA + 2 NADP+ <=> (S)-3-Hydroxy-3-methylglutaryl-CoA + 2 NADPH + 2 H+ (R02082, EC 1.1.1.34). Catalysed by hydroxymethylglutaryl-CoA reductase (NADPH): HMGCR (139008680).
4. (R)-Mevalonate => (R)-5-Phosphomevalonate. ATP + (R)-Mevalonate <=> ADP + (R)-5-Phosphomevalonate (R02245, EC 2.7.1.36). Catalysed by mevalonate kinase: MVK (138997801).
5. (R)-5-Phosphomevalonate => (R)-5-Diphosphomevalonate. ATP + (R)-5-Phosphomevalonate <=> ADP + (R)-5-Diphosphomevalonate (R03245, EC 2.7.4.2). Catalysed by phosphomevalonate kinase: PMVK (138995805).
6. (R)-5-Diphosphomevalonate => Isopentenyl diphosphate. ATP + (R)-5-Diphosphomevalonate <=> ADP + Orthophosphate + Isopentenyl diphosphate + CO2 (R01121, EC 4.1.1.33). Catalysed by diphosphomevalonate decarboxylase: MVD (138996930).
7. Isopentenyl diphosphate <=> Dimethylallyl diphosphate. Reaction R01123. No gene is listed for this step.

## Further reactions
  Dimethylallyl diphosphate + Isopentenyl diphosphate => Geranyl diphosphate. Dimethylallyl diphosphate + Isopentenyl diphosphate <=> Diphosphate + Geranyl diphosphate (R01658, EC 2.5.1.1). Catalysed by geranylgeranyl diphosphate synthase, type III: GGPS1 (138999101).
  Geranyl diphosphate + Isopentenyl diphosphate => trans,trans-Farnesyl diphosphate. Geranyl diphosphate + Isopentenyl diphosphate <=> Diphosphate + trans,trans-Farnesyl diphosphate (R02003, EC 2.5.1.10). Catalysed by geranylgeranyl diphosphate synthase, type III: GGPS1.
  trans,trans-Farnesyl diphosphate + Isopentenyl diphosphate => Geranylgeranyl diphosphate. trans,trans-Farnesyl diphosphate + Isopentenyl diphosphate <=> Diphosphate + Geranylgeranyl diphosphate (R02061, EC 2.5.1.29). Catalysed by geranylgeranyl diphosphate synthase, type III: GGPS1.
  trans,trans-Farnesyl diphosphate => ditrans,polycis-Polyprenyl diphosphate. trans,trans-Farnesyl diphosphate + n Isopentenyl diphosphate <=> ditrans,polycis-Polyprenyl diphosphate + n Diphosphate (R05556, EC 2.5.1.87). Catalysed by ditrans,polycis-polyprenyl diphosphate synthase: DHDDS (139003043); dehydrodolichyl diphosphate syntase complex subunit NUS1: NUS1 (139012123).
  trans,trans-Farnesyl diphosphate => all-trans-Decaprenyl diphosphate. trans,trans-Farnesyl diphosphate + 7 Isopentenyl diphosphate <=> all-trans-Decaprenyl diphosphate + 7 Diphosphate (R09249, EC 2.5.1.91). Catalysed by decaprenyl-diphosphate synthase subunit 1: PDSS1 (139022092); decaprenyl-diphosphate synthase subunit 2: PDSS2 (139013097).
  trans,trans-Farnesyl diphosphate => S-Farnesyl protein. trans,trans-Farnesyl diphosphate + Protein-cysteine <=> S-Farnesyl protein + Diphosphate (R09844, EC 2.5.1.58). Catalysed by protein farnesyltransferase subunit beta: FNTB (139012413); protein farnesyltransferase/geranylgeranyltransferase type-1 subunit alpha: FNTA (139006037).
  S-Farnesyl protein => Protein C-terminal S-farnesyl-L-cysteine. S-Farnesyl protein + H2O <=> Protein C-terminal S-farnesyl-L-cysteine + Peptide (R09845, EC 3.4.24.84). Catalysed by STE24 endopeptidase: ZMPSTE24 (139003229); intramembrane prenyl-peptidase: RCE1 (139018800).
  Protein C-terminal S-farnesyl-L-cysteine => Protein C-terminal S-farnesyl-L-cysteine methyl ester. S-Adenosyl-L-methionine + Protein C-terminal S-farnesyl-L-cysteine <=> S-Adenosyl-L-homocysteine + Protein C-terminal S-farnesyl-L-cysteine methyl ester (R04496, EC 2.1.1.100). Catalysed by protein-S-isoprenylcysteine O-methyltransferase: ICMT (139002816).
  Farnesylcysteine => 2-trans,6-trans-Farnesal. Farnesylcysteine + Oxygen + H2O <=> 2-trans,6-trans-Farnesal + L-Cysteine + Hydrogen peroxide (R09562, EC 1.8.3.5, 1.8.3.6). Catalysed by prenylcysteine oxidase / farnesylcysteine lyase: PCYOX1 (139019983).

## Modules complete in this genome
  C5 isoprenoid biosynthesis, mevalonate pathway (M00095)
